Organism: Shinella granuli. Proteins placed by automatic annotation (unreviewed entries).

Member: ureidoglycolate lyase (EC 4.3.2.3). Genes: allA (EV665_114135, A0A4R2CJZ2), allA (EV665_10143, A0A4R2D3C8)
  (S)-ureidoglycolate = urea + glyoxylate [RHEA:11304]

Pathway: (S)-allantoin degradation (nitrogen metabolism) in Shinella granuli.
